# Flagellar assembly - Clostridium septicum
KEGG pathway csep02040
Organism: Clostridium septicum (Prokaryotes > Bacteria > Clostridia > Clostridium)
Projected from a reference pathway through KEGG orthologs, so not all of it need apply to this organism.
Class: Cellular Processes > Cell motility

[Genes]
* CP523_02620: flagellar hook-basal body complex protein FliE [K02408]
* CP523_02615: flagellar basal body M-ring protein FliF [K02409]
* CP523_02610: flagellar motor switch protein FliG [K02410]
* CP523_02605: flagellar biosynthesis/type III secretory pathway-like protein [K02411]
* fliI (CP523_02600): flagellar protein export ATPase FliI [K02412; EC 7.4.2.8]
* fliJ (CP523_02595): flagellar export protein FliJ [K02413]
* CP523_02590: flagellar hook-length control protein FliK [K02414]
* CP523_02555: flagellar basal body-associated protein FliL [K02415]
* CP523_02725: flagellar motor switch protein FliM [K02416]
* CP523_02720: flagellar motor switch phosphatase FliY [K02417]
* CP523_02550: flagellar formation protein [K02418]
* fliP (CP523_02545): flagellar biosynthetic protein FliP [K02419]
* fliQ (CP523_02540): flagellar biosynthetic protein FliQ [K02420]
* flhA (CP523_02530): flagellar biosynthesis protein FlhA [K02400]
* CP523_02535: flagellar biosynthetic protein FlhB [K13820]
* flgB (CP523_02630): flagellar basal body rod protein FlgB [K02387]
* CP523_02625: flagellar basal body rod protein FlgC [K02388]
* CP523_02585: flagellar biosynthesis protein FlgD [K02389]
* CP523_02575: flagellar hook-basal body protein [K02390]
* flgG (CP523_02495): flagellar basal body rod protein FlgG [K02391]
* flgG (CP523_02490): flagellar basal body rod protein FlgG [K02392]
* CP523_02705: flagellar hook-associated protein FlgK [K02396]
* flgL (CP523_02700): flagellar hook-associated protein 3 [K02397]
* CP523_02635: flagellin [K02406]
* CP523_02645: flagellin [K02406]
* CP523_02650: flagellin [K02406]
* CP523_02655: flagellin [K02406]
* CP523_02660: flagellin [K02406]
* CP523_02670: hypothetical protein [K02407]
* fliS (CP523_02675): flagellar export chaperone FliS [K02422]
* CP523_02665: hypothetical protein [K02423]
* CP523_02565: motility protein A [K02556]
* CP523_02560: chemotaxis protein MotB [K02557]
* flgM (CP523_02715): flagellar biosynthesis anti-sigma factor FlgM [K02398]
* CP523_02150: RNA polymerase sigma factor RpoD [K03086]
* CP523_03995: RNA polymerase factor sigma-54 [K03092]
* CP523_02510: FliA/WhiG family RNA polymerase sigma factor [K02405]
